MapMan bin: Lipid metabolism > sphingolipid biosynthesis > glycosylinositol phosphorylceramide (GIPC) biosynthesis > inositol phosphorylceramide glucuronosyltransferase (IPUT1)
Species: Dioscorea dumetorum
Database: MapMan bin assignment (PLAZA 5.0)
Identifier: 5.4.14.2
Parent bin: Lipid metabolism > sphingolipid biosynthesis > glycosylinositol phosphorylceramide (GIPC) biosynthesis

Genes assigned to this bin (1):
- DDU687G0004
